CDP-diacylglycerol biosynthesis in Pseudomonas nabeulensis

Class: Phospholipid metabolism. Proteins placed by automatic annotation (unreviewed entries).

Sub-pathway: CDP-diacylglycerol from sn-glycerol 3-phosphate
Step 1 of 3: glycerol-3-phosphate 1-O-acyltransferase (EC 2.3.1.15). Genes: plsB (DYL61_10915, A0A4Z0B5G2)
  sn-glycerol 3-phosphate + an acyl-CoA = a 1-acyl-sn-glycero-3-phosphate + CoA [RHEA:15325]
Step 2 of 3: 1-acylglycerol-3-phosphate O-acyltransferase (EC 2.3.1.51). Genes: DYL61_13370 (A0A4Z0B3F3)
  a 1-acyl-sn-glycero-3-phosphate + an acyl-CoA = a 1,2-diacyl-sn-glycero-3-phosphate + CoA [RHEA:19709]
Step 3 of 3: phosphatidate cytidylyltransferase (EC 2.7.7.41). Genes: DYL61_11020 (A0A4Z0B5H8)
  a 1,2-diacyl-sn-glycero-3-phosphate + CTP + H(+) = a CDP-1,2-diacyl-sn-glycerol + diphosphate [RHEA:16229]
